# protein > synthesis > ribosomal protein > prokaryotic > unknown organellar > 50S subunit > L1;protein > synthesis > ribosomal protein > prokaryotic

Organism: Chlamydomonas reinhardtii
Source: MapMan bin assignment (MapMan 3, JGI v5.5)

protein > synthesis > ribosomal protein > prokaryotic > unknown organellar > 50S subunit > L1;protein > synthesis > ribosomal protein > prokaryotic > chloroplast (1):
- CHLRE_06g278090v5 (uncharacterized protein)

Parent bin: protein > synthesis > ribosomal protein > prokaryotic > unknown organellar > 50S subunit > L1;protein > synthesis > ribosomal protein
Child terms with annotated genes: protein > synthesis > ribosomal protein > prokaryotic > unknown organellar > 50S subunit > L1;protein > synthesis > ribosomal protein > prokaryotic > chloroplast (1)
